Organism: Rattus norvegicus (translated from human by orthology)
Modification: phosphorylation
Evidence: text mining, prediction, high-throughput screens or automatic expansion of pathway diagrams; not curated as such by hand; the effect may be indirect

Proteins and sites reported downstream:
- Eif2ak3: Thr974 [REACH; PMID 33573353]
- Ptk2: Tyr397 [REACH; PMID 30978349]
- Src: Tyr419 [REACH, Sparser; PMID 25958313]

Upstream protein: Hspa5
Protein name: Endoplasmic reticulum chaperone BiP